Ubiquinone and other terpenoid-quinone biosynthesis - Acidocella sp. MX-AZ03
KEGG pathway acim00130
Organism: Acidocella sp. MX-AZ03 (Prokaryotes > Bacteria > Alphaproteobacteria > Acidocella)
The steps and any description are KEGG's general ones. This genome's genes are matched to them by orthology.
Class: Metabolism > Metabolism of cofactors and vitamins

[Reactions]
* 2-Methoxy-6-all-trans-polyprenyl-1,4-benzoquinol => 5-Methoxy-2-methyl-3-(all-trans-polyprenyl)benzene-1,4-diol. S-Adenosyl-L-methionine + 2-Methoxy-6-all-trans-polyprenyl-1,4-benzoquinol <=> S-Adenosyl-L-homocysteine + 5-Methoxy-2-methyl-3-(all-trans-polyprenyl)benzene-1,4-diol (R09737, EC 2.1.1.201). Catalysed by demethylmenaquinone methyltransferase / 2-methoxy-6-polyprenyl-1,4-benzoquinol methylase: ubiE (GT370_02345).
* Demethylmenaquinol => Menaquinol. Demethylmenaquinol + S-Adenosyl-L-methionine <=> Menaquinol + S-Adenosyl-L-homocysteine (R09736, EC 2.1.1.163). Catalysed by demethylmenaquinone methyltransferase / 2-methoxy-6-polyprenyl-1,4-benzoquinol methylase: ubiE.
* 2-Polyprenyl-6-methoxyphenol => 2-Methoxy-6-all-trans-polyprenyl-1,4-benzoquinol. 2-Polyprenyl-6-methoxyphenol + Oxygen <=> 2-Methoxy-6-all-trans-polyprenyl-1,4-benzoquinol + H2O (R12658, EC 1.14.13.-). Catalysed by 2-octaprenyl-6-methoxyphenol hydroxylase: GT370_08520.
* 5-Methoxy-2-methyl-3-(all-trans-polyprenyl)benzene-1,4-diol => 3-Demethylubiquinol. 5-Methoxy-2-methyl-3-(all-trans-polyprenyl)benzene-1,4-diol + Reduced acceptor + Oxygen <=> 3-Demethylubiquinol + Acceptor + H2O (R12067, EC 1.14.99.60). Catalysed by 3-demethoxyubiquinol 3-hydroxylase: GT370_01125.
* Phylloquinone => Phylloquinol. Phylloquinone + NADH + H+ <=> Phylloquinol + NAD+ (R03816, EC 1.6.5.2). Catalysed by NAD(P)H dehydrogenase (quinone): GT370_18325; NAD(P)H dehydrogenase (quinone): GT370_09865.
* Links 2-Polyprenyl-3-methyl-6-methoxy-1,4-benzoquinone and 2-Polyprenyl-3-methyl-5-hydroxy-6-methoxy-1,4-benzoquinone. 2-Polyprenyl-3-methyl-6-methoxy-1,4-benzoquinone + Reduced acceptor + Oxygen <=> 2-Polyprenyl-3-methyl-5-hydroxy-6-methoxy-1,4-benzoquinone + Acceptor + H2O (R08775, EC 1.14.13.-). Catalysed by 3-demethoxyubiquinol 3-hydroxylase: GT370_01125.
* Menaquinone => Menaquinol. Menaquinone + H+ + NADH <=> Menaquinol + NAD+ (R02964, EC 1.6.5.2). Catalysed by NAD(P)H dehydrogenase (quinone): GT370_18325; NAD(P)H dehydrogenase (quinone): GT370_09865.
* 2-Polyprenyl-6-methoxyphenol + Oxygen <=> 2-Polyprenyl-6-methoxy-1,4-benzoquinone + H2O (R08773, EC 1.14.13.-). Catalysed by 2-octaprenyl-6-methoxyphenol hydroxylase: GT370_08520.
* 2-Polyprenyl-6-methoxy-1,4-benzoquinone + S-Adenosyl-L-methionine <=> 2-Polyprenyl-3-methyl-6-methoxy-1,4-benzoquinone + S-Adenosyl-L-homocysteine (R08774). Catalysed by demethylmenaquinone methyltransferase / 2-methoxy-6-polyprenyl-1,4-benzoquinol methylase: ubiE.
